# Endog
Organism: Mus musculus (translated from human by orthology)
Evidence: text mining, prediction, high-throughput screens or automatic expansion of pathway diagrams; not curated as such by hand
Identifier: O08600
Protein name: Endonuclease G, mitochondrial

Text-mined or predicted regulation:
Transcription factors without a cited paper, each regulates transcription of Endog: Ctcf [ENCODE-proximal, PAZAR, DoRothEA confidence D]; E2f4, Ets1, Fos [PAZAR, DoRothEA confidence D]; Esr2 [HOCOMOCO, ReMap, DoRothEA confidence C]; Nrf1 [ENCODE-proximal]